Selenocysteinyl-tRNA(Sec) biosynthesis in Neokomagataea tanensis

Class: Aminoacyl-tRNA biosynthesis. Proteins placed by automatic annotation (unreviewed entries).

Sub-pathway: L-seryl-tRNA(Sec) from L-serine and tRNA(Sec)
Step 1 of 1: serine--tRNA ligase (EC 6.1.1.11). Genes: serS (D5366_09305, A0A4Y6VA81)
  tRNA(Ser) + L-serine + ATP = L-seryl-tRNA(Ser) + AMP + diphosphate + H(+) [RHEA:12292]
  tRNA(Sec) + L-serine + ATP = L-seryl-tRNA(Sec) + AMP + diphosphate + H(+) [RHEA:42580]
